Organism: Pseudomonas palleroniana. Proteins placed by automatic annotation (unreviewed entries).

Sub-pathway: N-formimidoyl-L-glutamate from L-histidine
Step 1 of 3: histidine ammonia-lyase (EC 4.3.1.3). Genes: hutH (C9383_17290, A0A2T4FNS0)
  L-histidine = trans-urocanate + NH4(+) [RHEA:21232]
Step 2 of 3: urocanate hydratase (EC 4.2.1.49). Genes: hutU (C9383_17320, A0A2T4FNT1)
  4-imidazolone-5-propanoate = trans-urocanate + H2O [RHEA:13101]
Step 3 of 3: imidazolonepropionase (EC 3.5.2.7). Genes: hutI (C9383_17280, A0A1H5JTY8)
  4-imidazolone-5-propanoate + H2O = N-formimidoyl-L-glutamate [RHEA:23660]

Pathway: L-histidine degradation into L-glutamate (amino-acid degradation) in Pseudomonas palleroniana.
